A KEGG organism pathway
Organism: Enterobacter cancerogenus (Prokaryotes > Bacteria > Enterobacteria > Enterobacter)
The steps and any description are KEGG's general ones. This genome's genes are matched to them by orthology.

Genes
* mutS (CWI88_04725): DNA mismatch repair protein MutS [K03555]
* CWI88_20180: DNA mismatch repair endonuclease MutL [K03572]
* CWI88_04345: DNA mismatch repair endonuclease MutH [K03573]
* CWI88_21840: DNA helicase II [K03657; EC 5.6.2.4]
* CWI88_08025: exodeoxyribonuclease I [K01141; EC 3.1.11.1]
* CWI88_06010: exodeoxyribonuclease VII large subunit [K03601; EC 3.1.11.6]
* CWI88_17415: exodeoxyribonuclease VII small subunit [K03602; EC 3.1.11.6]
* CWI88_09160: exodeoxyribonuclease X [K10857; EC 3.1.11.-]
* CWI88_04125: single-stranded-DNA-specific exonuclease RecJ [K07462; EC 3.1.-.-]
* CWI88_01535: single-stranded DNA-binding protein SSB1 [K03111]
* CWI88_09885: single-stranded DNA-binding protein [K03111]
* CWI88_18010: DNA polymerase III subunit alpha [K02337; EC 2.7.7.7]
* CWI88_00010: DNA polymerase III subunit beta [K02338; EC 2.7.7.7]
* CWI88_17050: DNA polymerase III subunit gamma/tau [K02343; EC 2.7.7.7]
* CWI88_16145: DNA polymerase III subunit delta [K02340; EC 2.7.7.7]
* holB (CWI88_13855): DNA polymerase III subunit delta' [K02341; EC 2.7.7.7]
* CWI88_17850: DNA polymerase III subunit epsilon [K02342; EC 2.7.7.7]
* CWI88_09170: DNA polymerase III subunit theta [K02345; EC 2.7.7.7]
* CWI88_02370: DNA polymerase III subunit chi [K02339; EC 2.7.7.7]
* CWI88_19125: DNA polymerase III subunit psi [K02344; EC 2.7.7.7]
* CWI88_00585: NAD-dependent DNA ligase LigB [K01972; EC 6.5.1.2]
* ligA (CWI88_06320): DNA ligase [K01972; EC 6.5.1.2]
* CWI88_19920: DNA methyltransferase [K06223; EC 2.1.1.72]
* CWI88_20920: adenine-specific DNA-methyltransferase [K06223; EC 2.1.1.72]

Name of this pathway: Mismatch repair - Enterobacter cancerogenus
KEGG pathway ecan03430
Class: Genetic Information Processing > Replication and repair
